C9orf78
Organism: Homo sapiens
Evidence: text mining, prediction, high-throughput screens or automatic expansion of pathway diagrams; not curated as such by hand
Identifier: Q9NZ63
Protein name: Splicing factor C9orf78

Text-mined or predicted regulation:
CLK1 (Dual specificity protein kinase CLK1) acts on C9orf78 [NetworKIN; PMID 17570479]
CSNK1D (Casein kinase I isoform delta) acts on C9orf78 [NetworKIN; PMID 17570479]
PTK6 (Protein-tyrosine kinase 6) acts on C9orf78 [NetworKIN; PMID 17570479]
RPS6KA5 (Ribosomal protein S6 kinase alpha-5) acts on C9orf78 [NetworKIN; PMID 17570479]
SGK1 (Serine/threonine-protein kinase Sgk1) acts on C9orf78 [NetworKIN; PMID 17570479]
Transcription factors without a cited paper, each regulates transcription of C9orf78: ELF1, SIN3A [ENCODE-proximal]
Phosphorylation at Ser15 by CLK1 [KEA; PMID 17570479]; RPS6KA5 [KEA; PMID 17570479]; SGK1 [KEA; PMID 17570479]
Phosphorylation at Ser17 by CSNK1D [KEA; PMID 17570479]
Phosphorylation at Tyr147 by PTK6 [KEA; PMID 17570479]